A KEGG organism pathway
Organism: Oryzias melastigma (Indian medaka) (Eukaryotes > Animals > Fishes > other Teleostei)
Genes are placed on KEGG's reference pathway by orthology. The organism may not use every step.

Reactions
  1D-myo-Inositol 3-phosphate => myo-Inositol. 1D-myo-Inositol 3-phosphate + H2O <=> myo-Inositol + Orthophosphate (R01187, EC 3.1.3.25). Catalysed by myo-inositol-1(or 4)-monophosphatase: impa1 (112144367), 112151250, 112151251.
  myo-Inositol + CDP-diacylglycerol => 1-Phosphatidyl-D-myo-inositol. CDP-diacylglycerol + myo-Inositol <=> CMP + 1-Phosphatidyl-D-myo-inositol (R01802, EC 2.7.8.11). Catalysed by CDP-diacylglycerol--inositol 3-phosphatidyltransferase: cdipt (112140007).
  1-Phosphatidyl-D-myo-inositol => 1,2-Diacyl-sn-glycerol + Inositol 1-phosphate. 1-Phosphatidyl-D-myo-inositol + H2O <=> Inositol 1-phosphate + 1,2-Diacyl-sn-glycerol (R03332, EC 3.1.4.11). Catalysed by phosphatidylinositol phospholipase C, gamma-1: 112150370, plcg1 (112158781); phosphatidylinositol phospholipase C, delta: plcd3b (112140427), plcd4a (112141994), plcd3a (112146796), 112147284, plcd1a (112151413), plcd4b (112155080); phosphatidylinositol phospholipase C, beta: plcb2 (112150483), plcb3 (112155970), plcb1l (112158335), 112158337, 112161697; phosphatidylinositol phospholipase C, gamma-2: plcg2 (112152461); phosphatidylinositol phospholipase C, epsilon: plce1 (112154067); phosphatidylinositol phospholipase C, zeta: 112152118.
  Inositol 1-phosphate => myo-Inositol. Inositol 1-phosphate + H2O <=> myo-Inositol + Orthophosphate (R01185, EC 3.1.3.25). Catalysed by myo-inositol-1(or 4)-monophosphatase: impa1, 112151250, 112151251.
  1,2-Diacyl-sn-glycerol => Phosphatidate. ATP + 1,2-Diacyl-sn-glycerol <=> ADP + Phosphatidate (R02240, EC 2.7.1.107). Catalysed by diacylglycerol kinase (ATP): dgkb (112136667), 112137893, dgkd (112138800), dgkg (112140936), dgkab (112145582), 112149268, dgkzb (112151868), dgki (112154140), dgkh (112155224), si:dkey-172j4.3 (112155890), dgke (112157340), dgkaa (112159507).
  Phosphatidate => CDP-diacylglycerol. CTP + Phosphatidate <=> Diphosphate + CDP-diacylglycerol (R01799, EC 2.7.7.41). Catalysed by phosphatidate cytidylyltransferase: cds2 (112148281), cds1 (112148465).
  1-Phosphatidyl-D-myo-inositol => 1-Phosphatidyl-1D-myo-inositol 4-phosphate. ATP + 1-Phosphatidyl-D-myo-inositol <=> ADP + 1-Phosphatidyl-1D-myo-inositol 4-phosphate (R03361, EC 2.7.1.67). Catalysed by phosphatidylinositol 4-kinase A: pi4kab (112148212), pi4kaa (112163168); phosphatidylinositol 4-kinase type 2: pi4k2a (112137601), pi4k2b (112141626); phosphatidylinositol 4-kinase B: pi4kb (112136589), 112162456.
  1-Phosphatidyl-1D-myo-inositol 4-phosphate => 1-Phosphatidyl-D-myo-inositol 4,5-bisphosphate. ATP + 1-Phosphatidyl-1D-myo-inositol 4-phosphate <=> ADP + 1-Phosphatidyl-D-myo-inositol 4,5-bisphosphate (R03469, EC 2.7.1.68). Catalysed by 1-phosphatidylinositol-4-phosphate 5-kinase: 112142145, 112143876, 112147669, pip5k1bb (112148384), pip5k1ca (112150492), 112162658, pip5k1ba (112162738).
  1-Phosphatidyl-D-myo-inositol 4,5-bisphosphate => D-myo-Inositol 1,4,5-trisphosphate + 1,2-Diacyl-sn-glycerol. 1-Phosphatidyl-D-myo-inositol 4,5-bisphosphate + H2O <=> D-myo-Inositol 1,4,5-trisphosphate + 1,2-Diacyl-sn-glycerol (R03435, EC 3.1.4.11). Catalysed by phosphatidylinositol phospholipase C, gamma-1: 112150370, plcg1; phosphatidylinositol phospholipase C, delta: plcd3b, plcd4a, plcd3a, 112147284, plcd1a, plcd4b; phosphatidylinositol phospholipase C, beta: plcb2, plcb3, plcb1l, 112158337, 112161697; phosphatidylinositol phospholipase C, gamma-2: plcg2; phosphatidylinositol phospholipase C, epsilon: plce1; phosphatidylinositol phospholipase C, zeta: 112152118.
  D-myo-Inositol 1,4,5-trisphosphate => 1D-myo-Inositol 1,4-bisphosphate. D-myo-Inositol 1,4,5-trisphosphate + H2O <=> 1D-myo-Inositol 1,4-bisphosphate + Orthophosphate (R03394, EC 3.1.3.56). Catalysed by inositol polyphosphate 5-phosphatase INPP5A: inpp5l (112148030), inpp5a (112161654).
  1D-myo-Inositol 1,4-bisphosphate => myo-Inositol 4-phosphate. 1D-myo-Inositol 1,3,4-trisphosphate + H2O <=> D-myo-Inositol 3,4-bisphosphate + Orthophosphate (R03427, EC 3.1.3.57). Catalysed by inositol polyphosphate 1-phosphatase: inpp1 (112145722).
  myo-Inositol 4-phosphate => myo-Inositol. myo-Inositol 4-phosphate + H2O <=> myo-Inositol + Orthophosphate (R01186, EC 3.1.3.25). Catalysed by myo-inositol-1(or 4)-monophosphatase: impa1, 112151250, 112151251.
  D-myo-Inositol 1,4,5-trisphosphate => 1D-myo-Inositol 1,3,4,5-tetrakisphosphate. ATP + D-myo-Inositol 1,4,5-trisphosphate <=> ADP + 1D-myo-Inositol 1,3,4,5-tetrakisphosphate (R03433, EC 2.7.1.127). Catalysed by 1D-myo-inositol-triphosphate 3-kinase: itpka (112144345), itpkcb (112149209), si:ch73-22a13.3 (112153509), itpkb (112158190).
  1D-myo-Inositol 1,3,4,5-tetrakisphosphate => 1D-myo-Inositol 1,3,4-trisphosphate. 1D-myo-Inositol 1,3,4,5-tetrakisphosphate + H2O <=> 1D-myo-Inositol 1,3,4-trisphosphate + Orthophosphate (R03430, EC 3.1.3.56). Catalysed by inositol polyphosphate 5-phosphatase INPP5A: inpp5l, inpp5a.
  1D-myo-Inositol 1,3,4-trisphosphate => D-myo-Inositol 3,4-bisphosphate. 1D-myo-Inositol 1,4-bisphosphate + H2O <=> myo-Inositol 4-phosphate + Orthophosphate (R03393, EC 3.1.3.57). Catalysed by inositol polyphosphate 1-phosphatase: inpp1.
  1D-myo-Inositol 1,3,4-trisphosphate => 1D-myo-Inositol 1,3,4,6-tetrakisphosphate. ATP + 1D-myo-Inositol 1,3,4-trisphosphate <=> ADP + 1D-myo-Inositol 1,3,4,6-tetrakisphosphate (R03429, EC 2.7.1.159). Catalysed by inositol-1,3,4-trisphosphate 5/6-kinase / inositol-tetrakisphosphate 1-kinase: itpk1b (112145038).
  1D-myo-Inositol 1,3,4,6-tetrakisphosphate => 1D-myo-Inositol 1,3,4,5,6-pentakisphosphate. ATP + 1D-myo-Inositol 1,3,4,6-tetrakisphosphate <=> ADP + 1D-myo-Inositol 1,3,4,5,6-pentakisphosphate (R03478, EC 2.7.1.140). Catalysed by inositol-polyphosphate multikinase: ipmkb (112162347).
  1D-myo-Inositol 1,3,4,5,6-pentakisphosphate => Phytic acid. Phytic acid + ADP <=> 1D-myo-Inositol 1,3,4,5,6-pentakisphosphate + ATP (R05202, EC 2.7.1.158). Catalysed by inositol-pentakisphosphate 2-kinase: ippk (112144991).
  Phytic acid => 1-Diphosinositol pentakisphosphate. ATP + Phytic acid <=> ADP + 1-Diphosinositol pentakisphosphate (R05799, EC 2.7.4.24). Catalysed by inositol-hexakisphosphate/diphosphoinositol-pentakisphosphate 1-kinase: ppip5k1a (112141872), ppip5k1b (112151942).
  1-Diphosinositol pentakisphosphate => 1D-myo-Inositol 1,5-bis(diphosphate) 2,3,4,6-tetrakisphosphate. ATP + 1-Diphosinositol pentakisphosphate <=> ADP + 1D-myo-Inositol 1,5-bis(diphosphate) 2,3,4,6-tetrakisphosphate (R10548, EC 2.7.4.21). Catalysed by inositol-hexakisphosphate 5-kinase: ip6k1 (112140647), 112142029, ip6k2b (112145344), 112159399.
  Phytic acid => 5-PP-InsP5. ATP + Phytic acid <=> ADP + 5-PP-InsP5 (R09087, EC 2.7.4.21). Catalysed by inositol-hexakisphosphate 5-kinase: ip6k1, 112142029, ip6k2b, 112159399.
  5-PP-InsP5 => 1D-myo-Inositol 1,5-bis(diphosphate) 2,3,4,6-tetrakisphosphate. ATP + 5-PP-InsP5 <=> ADP + 1D-myo-Inositol 1,5-bis(diphosphate) 2,3,4,6-tetrakisphosphate (R08964, EC 2.7.4.24). Catalysed by inositol-hexakisphosphate/diphosphoinositol-pentakisphosphate 1-kinase: ppip5k1a, ppip5k1b.
  1D-myo-Inositol 1,3,4-trisphosphate => D-myo-Inositol 1,3-bisphosphate. 1D-myo-Inositol 1,3,4-trisphosphate + H2O <=> D-myo-Inositol 1,3-bisphosphate + Orthophosphate (R10950, EC 3.1.3.66). Catalysed by inositol polyphosphate-4-phosphatase: inpp4b (112137641), 112141757, inpp4aa (112155101).
  D-myo-Inositol 1,3-bisphosphate => Inositol 1-phosphate. D-myo-Inositol 1,3-bisphosphate + H2O <=> Inositol 1-phosphate + Orthophosphate (R03330, EC 3.1.3.64). Catalysed by myotubularin: mtm1 (112139547).
  1D-myo-Inositol 1,3,4,5-tetrakisphosphate => 1D-myo-Inositol 1,3,4,5,6-pentakisphosphate. ATP + 1D-myo-Inositol 1,3,4,5-tetrakisphosphate <=> ADP + 1D-myo-Inositol 1,3,4,5,6-pentakisphosphate (R10953, EC 2.7.1.151). Catalysed by inositol-polyphosphate multikinase: ipmkb.
  D-myo-Inositol 1,4,5-trisphosphate => 1D-myo-Inositol 1,4,5,6-tetrakisphosphate. ATP + D-myo-Inositol 1,4,5-trisphosphate <=> ADP + 1D-myo-Inositol 1,4,5,6-tetrakisphosphate (R05800, EC 2.7.1.151). Catalysed by inositol-polyphosphate multikinase: ipmkb.
  1D-myo-Inositol 1,4,5,6-tetrakisphosphate => 1D-myo-Inositol 1,3,4,5,6-pentakisphosphate. ATP + 1D-myo-Inositol 1,4,5,6-tetrakisphosphate <=> ADP + 1D-myo-Inositol 1,3,4,5,6-pentakisphosphate (R05801, EC 2.7.1.151). Catalysed by inositol-polyphosphate multikinase: ipmkb.
  1-Phosphatidyl-D-myo-inositol 4,5-bisphosphate => 1-Phosphatidyl-1D-myo-inositol 4-phosphate. 1-Phosphatidyl-D-myo-inositol 4,5-bisphosphate + H2O <=> 1-Phosphatidyl-1D-myo-inositol 4-phosphate + Orthophosphate (R04404, EC 3.1.3.36). Catalysed by inositol polyphosphate 5-phosphatase INPP5B/F: inpp5b (112143330), ocrl (112153433); inositol polyphosphate 5-phosphatase INPP5E: inpp5e (112148471); synaptojanin: synj1 (112139687).
  1-Phosphatidyl-1D-myo-inositol 4-phosphate => 1-Phosphatidyl-1D-myo-inositol 3,4-bisphosphate. ATP + 1-Phosphatidyl-1D-myo-inositol 4-phosphate <=> ADP + 1-Phosphatidyl-1D-myo-inositol 3,4-bisphosphate (R05795, EC 2.7.1.154). Catalysed by phosphatidylinositol-4-phosphate 3-kinase: pik3c2b (112144879), pik3c2a (112151962), pik3c2g (112152117); phosphoinositide-3-kinase regulatory subunit alpha/beta/delta: 112138447, 112147562, pik3r3b (112150193), 112150308, pik3r1 (112163049).
  1-Phosphatidyl-1D-myo-inositol 3,4-bisphosphate => 1-Phosphatidyl-1D-myo-inositol 3-phosphate. D-myo-Inositol 3,4-bisphosphate + H2O <=> 1D-myo-Inositol 3-phosphate + Orthophosphate (R04372, EC 3.1.3.66). Catalysed by inositol polyphosphate-4-phosphatase: inpp4b, 112141757, inpp4aa.
  1-Phosphatidyl-1D-myo-inositol 3-phosphate => 1-Phosphatidyl-D-myo-inositol. 1-Phosphatidyl-1D-myo-inositol 3-phosphate + H2O <=> 1-Phosphatidyl-D-myo-inositol + Orthophosphate (R03363, EC 3.1.3.64, 3.1.3.67). Catalysed by myotubularin: mtm1; phosphatidylinositol-3,4,5-trisphosphate 3-phosphatase and dual-specificity protein phosphatase PTEN: ptenb (112141857), ptena (112162087).
  1-Phosphatidyl-D-myo-inositol => 1-Phosphatidyl-1D-myo-inositol 3-phosphate. ATP + 1-Phosphatidyl-D-myo-inositol <=> ADP + 1-Phosphatidyl-1D-myo-inositol 3-phosphate (R03362, EC 2.7.1.137, 2.7.1.154). Catalysed by phosphatidylinositol 3-kinase: pik3c3 (112155756); phosphatidylinositol-4-phosphate 3-kinase: pik3c2b, pik3c2a, pik3c2g; phosphoinositide-3-kinase regulatory subunit alpha/beta/delta: 112138447, 112147562, pik3r3b, 112150308, pik3r1.
  1-Phosphatidyl-1D-myo-inositol 3-phosphate => 1-Phosphatidyl-1D-myo-inositol 3,5-bisphosphate. ATP + 1-Phosphatidyl-1D-myo-inositol 3-phosphate <=> ADP + 1-Phosphatidyl-1D-myo-inositol 3,5-bisphosphate (R05802, EC 2.7.1.150). Catalysed by 1-phosphatidylinositol-3-phosphate 5-kinase: pikfyve (112137974).
  1-Phosphatidyl-1D-myo-inositol 3,5-bisphosphate => 1-Phosphatidyl-1D-myo-inositol 5-phosphate. 1-Phosphatidyl-1D-myo-inositol 3,5-bisphosphate + H2O <=> 1-Phosphatidyl-1D-myo-inositol 5-phosphate + Orthophosphate (R10928, EC 3.1.3.95). Catalysed by myotubularin: mtm1; myotubularin-related protein 1/2: mtmr2 (112142657), mtmr1a (112156032); myotubularin-related protein 3/4: mtmr4 (112142368), mtmr3 (112148859); myotubularin-related protein 6/7/8: mtmr6 (112151559), mtmr7a (112153330), mtmr7b (112157246); myotubularin-related protein 14: mtmr14 (112145144).
  1-Phosphatidyl-1D-myo-inositol 5-phosphate => 1-Phosphatidyl-D-myo-inositol 4,5-bisphosphate. ATP + 1-Phosphatidyl-1D-myo-inositol 5-phosphate <=> ADP + 1-Phosphatidyl-D-myo-inositol 4,5-bisphosphate (R05803, EC 2.7.1.149). Catalysed by 1-phosphatidylinositol-5-phosphate 4-kinase: 112145456, pip4k2aa (112151182), 112156908, pip4k2ca (112159594).
  1-Phosphatidyl-D-myo-inositol 4,5-bisphosphate => Phosphatidylinositol-3,4,5-trisphosphate. ATP + 1-Phosphatidyl-D-myo-inositol 4,5-bisphosphate <=> ADP + Phosphatidylinositol-3,4,5-trisphosphate (R04545, EC 2.7.1.153). Catalysed by phosphatidylinositol-4,5-bisphosphate 3-kinase catalytic subunit alpha/beta/delta: pik3cb (112136442), 112147412, 112150459, pik3cd (112159170); phosphoinositide-3-kinase regulatory subunit alpha/beta/delta: 112138447, 112147562, pik3r3b, 112150308, pik3r1.
  Phosphatidylinositol-3,4,5-trisphosphate => 1-Phosphatidyl-D-myo-inositol 4,5-bisphosphate. Phosphatidylinositol-3,4,5-trisphosphate + H2O <=> 1-Phosphatidyl-D-myo-inositol 4,5-bisphosphate + Orthophosphate (R04513, EC 3.1.3.67). Catalysed by phosphatidylinositol-3,4,5-trisphosphate 3-phosphatase and dual-specificity protein phosphatase PTEN: ptenb, ptena.
  1-Phosphatidyl-D-myo-inositol 4,5-bisphosphate => 1-Phosphatidyl-1D-myo-inositol 5-phosphate. 1-Phosphatidyl-D-myo-inositol 4,5-bisphosphate + H2O <=> 1-Phosphatidyl-1D-myo-inositol 5-phosphate + Orthophosphate (R08981, EC 3.1.3.78). Catalysed by phosphatidylinositol-4,5-bisphosphate 4-phosphatase: pip4p1a (112150645), 112155987, pip4p2 (112160340).
  Phosphatidylinositol-3,4,5-trisphosphate => 1-Phosphatidyl-1D-myo-inositol 3,4-bisphosphate. Phosphatidylinositol-3,4,5-trisphosphate + H2O <=> 1-Phosphatidyl-1D-myo-inositol 3,4-bisphosphate + Orthophosphate (R09827, EC 3.1.3.36, 3.1.3.86). Catalysed by inositol polyphosphate 5-phosphatase INPP5B/F: inpp5b, ocrl; phosphatidylinositol-3,4,5-trisphosphate 5-phosphatase 1: inpp5d (112150863); phosphatidylinositol-3,4,5-trisphosphate 5-phosphatase 2: inppl1b (112142636), inppl1a (112149409); inositol polyphosphate 5-phosphatase INPP5E: inpp5e; synaptojanin: synj1.
  1-Phosphatidyl-1D-myo-inositol 3,4-bisphosphate => 1-Phosphatidyl-1D-myo-inositol 4-phosphate. 1-Phosphatidyl-1D-myo-inositol 3,4-bisphosphate + H2O <=> 1-Phosphatidyl-1D-myo-inositol 4-phosphate + Orthophosphate (R06875, EC 3.1.3.64). Catalysed by myotubularin: mtm1.
  1-Phosphatidyl-1D-myo-inositol 4-phosphate => 1,2-Diacyl-sn-glycerol + 1D-myo-Inositol 1,4-bisphosphate. 1-Phosphatidyl-1D-myo-inositol 4-phosphate + H2O <=> 1D-myo-Inositol 1,4-bisphosphate + 1,2-Diacyl-sn-glycerol (R10952, EC 3.1.4.11). Catalysed by phosphatidylinositol phospholipase C, gamma-1: 112150370, plcg1; phosphatidylinositol phospholipase C, delta: plcd3b, plcd4a, plcd3a, 112147284, plcd1a, plcd4b; phosphatidylinositol phospholipase C, beta: plcb2, plcb3, plcb1l, 112158337, 112161697; phosphatidylinositol phospholipase C, gamma-2: plcg2; phosphatidylinositol phospholipase C, epsilon: plce1; phosphatidylinositol phospholipase C, zeta: 112152118.
  1-Phosphatidyl-1D-myo-inositol 4-phosphate => 1-Phosphatidyl-D-myo-inositol. 1-Phosphatidyl-1D-myo-inositol 4-phosphate + H2O <=> 1-Phosphatidyl-D-myo-inositol + Orthophosphate (R11680, EC 3.1.3.-). Catalysed by phosphatidylinositol 4-phosphatase: sacm1lb (112139479), 112162901; phosphatidylinositol 4-phosphatase: inpp5f (112161589).
  1-Phosphatidyl-D-myo-inositol => 1-Phosphatidyl-1D-myo-inositol 5-phosphate. ATP + 1-Phosphatidyl-D-myo-inositol <=> ADP + 1-Phosphatidyl-1D-myo-inositol 5-phosphate (R10951, EC 2.7.1.150). Catalysed by 1-phosphatidylinositol-3-phosphate 5-kinase: pikfyve.

Other genes on the map
  calm1a (112146516): calmodulin-1a [K02183]
  calm3a (112149305): calmodulin 3a (phosphorylase kinase, delta) [K02183]
  112157736: calmodulin-1 [K02183]
  calml4a (112161269): calmodulin-like protein 4a [K02183]
  calm2a (112161496): calmodulin 2a (phosphorylase kinase, delta) [K02183]
  prkcaa (112137371): protein kinase C, alpha, a [K02677; EC 2.7.11.13]
  112145928: protein kinase C alpha type isoform X1 [K02677; EC 2.7.11.13]
  112144868: inositol 1,4,5-trisphosphate receptor type 1 isoform X1 [K04958]
  itpr1b (112145415): inositol 1,4,5-trisphosphate receptor type 1 isoform X1 [K04958]
  itpr2 (112152271): inositol 1,4,5-trisphosphate receptor type 2 isoform X1 [K04959]
  itpr3 (112158759): inositol 1,4,5-trisphosphate receptor type 3 isoform X1 [K04960]
  bpnt2 (112147134): inositol monophosphatase 3 [K15759; EC 3.1.3.7]
  112137352: protein kinase C beta type isoform X1 [K19662; EC 2.7.11.13]
  112146120: protein kinase C beta type isoform X1 [K19662; EC 2.7.11.13]
  prkcg (112143416): protein kinase C alpha type [K19663; EC 2.7.11.13]

The pathway described above: Phosphatidylinositol signaling system - Oryzias melastigma (Indian medaka)
KEGG pathway oml04070
Class: Environmental Information Processing > Signal transduction
